Organism: Pseudobythopirellula maris. Proteins placed by automatic annotation (unreviewed entries).

Sub-pathway: 5-phospho-alpha-D-ribose 1-diphosphate from D-ribose 5-phosphate (route I)
Step 1 of 1: ribose-phosphate diphosphokinase (EC 2.7.6.1). Genes: prs (Mal64_18900, A0A5C5ZLY3)
  D-ribose 5-phosphate + ATP = 5-phospho-alpha-D-ribose 1-diphosphate + AMP + H(+) [RHEA:15609]

Pathway: 5-phospho-alpha-D-ribose 1-diphosphate biosynthesis (metabolic intermediate biosynthesis) in Pseudobythopirellula maris.
